# Virion - Herpesvirus - Apis florea (little honeybee)
KEGG pathway aflr03266
Organism: Apis florea (little honeybee) (Eukaryotes > Animals > Insects > Hymenoptera)
Genes are placed on KEGG's reference pathway by orthology. The organism may not use every step.
Class: Genetic Information Processing > Information processing in viruses

## Genes
Ide (100868377): LOW QUALITY PROTEIN: insulin-degrading enzyme [K01408; EC 3.4.24.56]
